AMP biosynthesis via salvage pathway in Aegilops tauschii subsp. strangulata

Class: Purine metabolism. Proteins placed by automatic annotation (unreviewed entries).

Sub-pathway: AMP from adenine
Step 1 of 1: adenine phosphoribosyltransferase (EC 2.4.2.7). Genes: LOC109781114 (A0A453CCW4), AET2Gv20807500 (A0A453CD91), LOC109778300 (A0A453JTZ9), LOC109760451 (A0A453P313)
  AMP + diphosphate = 5-phospho-alpha-D-ribose 1-diphosphate + adenine [RHEA:16609]

Sub-pathway: AMP from adenosine
Step 1 of 1: adenosine kinase (EC 2.7.1.20). Genes: LOC109773179 (A0A453P4A5), AET6Gv20603800 (A0A453P4B6)
  adenosine + ATP = AMP + ADP + H(+) [RHEA:20824]
